MapMan bin: RNA processing > pre-mRNA splicing > spliceosome-associated non-snRNP MOS4-associated complex (MAC) > associated components > component SYF2
Species: Zoysia japonica ssp. nagirizaki
Database: MapMan bin assignment (PLAZA 5.0)
Identifier: 16.2.5.2.7
Parent bin: RNA processing > pre-mRNA splicing > spliceosome-associated non-snRNP MOS4-associated complex (MAC) > associated components

Genes assigned to this bin (2):
- Zjn_sc00068.1.g02760.1.am.mkhc
- Zjn_sc00008.1.g01010.1.sm.mkhc
